Organism: Carnobacterium divergens DSM 20623. Proteins placed by automatic annotation (unreviewed entries).

Sub-pathway: sn-glycerol 3-phosphate from glycerol
Step 1 of 1: glycerol kinase (EC 2.7.1.30). Genes: glpK (IV74_GL002450, A0A0R2HYN1)
  glycerol + ATP = sn-glycerol 3-phosphate + ADP + H(+) [RHEA:21644]

Pathway: glycerol degradation via glycerol kinase pathway (polyol metabolism) in Carnobacterium divergens DSM 20623.
